Integrated stress response (ISR) signaling pathway - Imperialibacter sp. tig00000051
KEGG pathway imp04156
Organism: Imperialibacter sp. tig00000051 (Prokaryotes > Bacteria > Bacteroidota > Imperialibacter)
Derived from the reference map by orthology, which does not show that the pathway is active here.
Only part of this genome's gene assignments is listed here.
Class: Cellular Processes > Cell growth and death

Genes
- dnaK (ACMVP2_08325): molecular chaperone DnaK [K04043]
- groL (ACMVP2_23900): chaperonin GroEL [K04077; EC 5.6.1.7]
